DUMP biosynthesis in Paenarthrobacter nitroguajacolicus

Class: Pyrimidine metabolism. Proteins placed by automatic annotation (unreviewed entries).

Sub-pathway: dUMP from dCTP
Step 1 of 1: dCTP deaminase (dUMP-forming) (EC 3.5.4.30). Genes: dcd (FQP90_07890, A0A558H4X3)
  dCTP + 2 H2O = dUMP + NH4(+) + diphosphate [RHEA:19205]

Sub-pathway: dUMP from dCTP (dUTP route)
Step 2 of 2: dUTP diphosphatase (EC 3.6.1.23). Genes: dut (FQP90_17975, A0A558GSS2)
  dUTP + H2O = dUMP + diphosphate + H(+) [RHEA:10248]
